# Protein homeostasis > autophagy > nucleation complexes > phosphatidylinositol 3-kinase component VPS34/PI3K

Organism: Oryza sativa ssp. indica
Source: MapMan bin assignment (PLAZA 5.0)

Genes assigned to this bin (2):
- OsR498G0509867800.01
- OsR498G0815726600.01

Identifier: 19.3.2.1
Parent bin: Protein homeostasis > autophagy > nucleation complexes
